DNA replication - Myotis brandtii (Brandt's bat)
KEGG pathway myb03030
Organism: Myotis brandtii (Brandt's bat) (Eukaryotes > Animals > Mammals > Chiroptera)
Projected from a reference pathway through KEGG orthologs, so not all of it need apply to this organism.
Class: Genetic Information Processing > Replication and repair

[Genes]
  MCM5 (102249315): minichromosome maintenance complex component 5 [K02209; EC 5.6.2.3]
  MCM7 (102244229): minichromosome maintenance complex component 7 [K02210; EC 5.6.2.3]
  MCM4 (102245047): minichromosome maintenance complex component 4 [K02212; EC 5.6.2.3]
  POLA1 (102257370): DNA polymerase alpha 1, catalytic subunit [K02320; EC 2.7.7.7]
  POLA2 (102250005): DNA polymerase alpha subunit B [K02321]
  POLE (102261008): DNA polymerase epsilon, catalytic subunit [K02324; EC 2.7.7.7]
  POLE2 (102250544): DNA polymerase epsilon 2, accessory subunit [K02325; EC 2.7.7.7]
  POLE3 (102247548): DNA polymerase epsilon 3, accessory subunit [K02326; EC 2.7.7.7]
  POLD1 (102246187): DNA polymerase delta 1, catalytic subunit [K02327; EC 2.7.7.7]
  POLD2 (102249110): DNA polymerase delta subunit 2 [K02328]
  MCM2 (102251603): minichromosome maintenance complex component 2 [K02540; EC 5.6.2.3]
  MCM3 (102251205): minichromosome maintenance complex component 3 [K02541; EC 5.6.2.3]
  MCM6 (102244902): minichromosome maintenance complex component 6 [K02542; EC 5.6.2.3]
  PRIM1 (102247850): primase (DNA) subunit 1 [K02684; EC 2.7.7.102]
  PRIM2 (102259186): DNA primase large subunit [K02685]
  102250720: single-stranded DNA-binding protein, mitochondrial [K03111]
  SSBP1 (102252510): single stranded DNA binding protein 1 [K03111]
  RNASEH1 (102259593): ribonuclease H1 [K03469; EC 3.1.26.4]
  POLD3 (102242254): DNA polymerase delta subunit 3 [K03504]
  POLD4 (102250307): DNA polymerase delta subunit 4 [K03505]
  POLE4 (102246982): DNA polymerase epsilon 4, accessory subunit [K03506; EC 2.7.7.7]
  FEN1 (102258922): flap structure-specific endonuclease 1 [K04799; EC 3.1.-.-]
  PCNA (102245639): proliferating cell nuclear antigen [K04802]
  RPA1 (102247689): replication protein A1 [K07466]
  RPA2 (102255005): replication factor A2 [K10739]
  RPA3 (102244065): replication factor A3 [K10740]
  RPA4 (102250226): replication factor A4 [K10741]
  DNA2 (102259430): DNA replication helicase/nuclease 2 [K10742; EC 5.6.2.3, 3.1.-.-]
  RNASEH2A (102244583): ribonuclease H2 subunit A [K10743; EC 3.1.26.4]
  RNASEH2B (102260936): ribonuclease H2 subunit B [K10744]
  RNASEH2C (102256883): ribonuclease H2 subunit C [K10745]
  LIG1 (102255838): DNA ligase 1 [K10747; EC 6.5.1.1, 6.5.1.6, 6.5.1.7]
  RFC1 (102240266): replication factor C subunit 1 [K10754]
  RFC4 (102246050): replication factor C subunit 4 [K10755]
  RFC2 (102248266): replication factor C subunit 2 [K10755]
  RFC3 (102238964): replication factor C subunit 3 [K10756]
  RFC5 (102258509): replication factor C subunit 5 [K10756]
